7-cyano-7-deazaguanine biosynthesis in Algibacter luteus

Class: Purine metabolism. Proteins placed by automatic annotation (unreviewed entries).

Member: 6-carboxytetrahydropterin synthase (EC 4.1.2.50). Genes: SAMN05216261_1276 (A0A1M6CJT1), SAMN05216261_1572 (A0A1M6DHR1)
  7,8-dihydroneopterin 3'-triphosphate + H2O = 6-carboxy-5,6,7,8-tetrahydropterin + triphosphate + acetaldehyde + 2 H(+) [RHEA:27966]
Member: 7-carboxy-7-deazaguanine synthase (EC 4.3.99.3). Genes: queE (SAMN05216261_0335, A0A1M6ABH3)
  6-carboxy-5,6,7,8-tetrahydropterin + H(+) = 7-carboxy-7-carbaguanine + NH4(+) [RHEA:27974]
